UVRAG: predicted functional interactions
Reactome functional interaction network. Organism: Homo sapiens.

- UVRAG has a predicted functional interaction (classifier score) with ATG9A (0.89), BECN2 (0.89), COPB2 (0.89), ITCH (0.89), NEDD4 (0.89), RAB7A (0.89), RPTOR (0.89), RUBCN (0.91), SH3GLB1 (0.89), SLAMF1 (0.91), SMURF1 (0.96), TGFBRAP1 (0.94), VPS18 (0.91), VPS33A (0.94), VPS39 (0.89).